Organism: Sorghum bicolor
Source: MapMan bin assignment (PLAZA 5.0)

TREX/THO trafficking complex (21):
LOC110430204 LOC110433915 LOC8055579 LOC8061518 LOC8069134 LOC8069862 LOC8071866 LOC8074808 LOC8075639 LOC8077975 LOC8078017 LOC8078728 LOC8078925 LOC8080954 LOC8081375 LOC8082592 LOC8084169 LOC8084460 LOC8084894 LOC8084918 LOC8155439

TREX-2 trafficking complex (8):
- LOC8079638 (protein DELETION OF SUV3 SUPPRESSOR 1(I))
- LOC8074521 (protein DELETION OF SUV3 SUPPRESSOR 1(I))
- LOC110432182 (probable calcium-binding protein CML13)
- LOC8061780 (SAC3 family protein A)
- LOC8073110 (SAC3 family protein B)
- LOC8082650 (SAC3 family protein C)
- LOC8057762 (SAC3 family protein A)
- LOC8056217 (enhanced ethylene response protein 5)

Remodeling (7):
LOC110433850 LOC8061421 LOC8085458 LOC8074468 Sobic.004G202750 LOC8085294 Sobic.001G454401

MapMan bin: RNA processing > messenger ribonucleoparticle (mRNP) export
Identifier: 16.10
Parent bin: RNA processing
Child terms with annotated genes: RNA processing > messenger ribonucleoparticle (mRNP) export > TREX/THO mRNP trafficking complex (21); RNA processing > messenger ribonucleoparticle (mRNP) export > TREX-2 mRNP trafficking complex (8); RNA processing > messenger ribonucleoparticle (mRNP) export > mRNP remodeling (7)
